Glycolysis in Clostridium lentum

Class: Carbohydrate degradation. Proteins placed by automatic annotation (unreviewed entries).

Sub-pathway: D-glyceraldehyde 3-phosphate and glycerone phosphate from D-glucose
Step 2 of 4: glucose-6-phosphate isomerase (EC 5.3.1.9). Genes: pgi (H8R92_06000, A0A8I0A8R0)
  alpha-D-glucose 6-phosphate = beta-D-fructose 6-phosphate [RHEA:11816]
Step 3 of 4: diphosphate--fructose-6-phosphate 1-phosphotransferase (EC 2.7.1.90). Genes: pfp (H8R92_03065, A0A8I0ABK4)
  beta-D-fructose 6-phosphate + diphosphate = beta-D-fructose 1,6-bisphosphate + phosphate + H(+) [RHEA:13613]
Step 3 of 4: 6-phosphofructokinase (EC 2.7.1.11). Genes: pfkA (H8R92_12085, A0A8I0AC36), pfkA (H8R92_00230, A0A8I0DN88)
  beta-D-fructose 6-phosphate + ATP = beta-D-fructose 1,6-bisphosphate + ADP + H(+) [RHEA:16109]

Sub-pathway: D-glyceraldehyde 3-phosphate from glycerone phosphate
Step 1 of 1: triose-phosphate isomerase (EC 5.3.1.1). Genes: tpiA (H8R92_06625, A0A8I0DP35)
  D-glyceraldehyde 3-phosphate = dihydroxyacetone phosphate [RHEA:18585]

Sub-pathway: pyruvate from D-glyceraldehyde 3-phosphate
Step 2 of 5: phosphoglycerate kinase (EC 2.7.2.3). Genes: pgk (H8R92_06630, A0A8I0A4Y3)
  (2R)-3-phosphoglycerate + ATP = (2R)-3-phospho-glyceroyl phosphate + ADP [RHEA:14801]
Step 3 of 5: phosphoglycerate mutase (2,3-diphosphoglycerate-dependent) (EC 5.4.2.11); phosphoglycerate mutase (2,3-diphosphoglycerate-independent) (EC 5.4.2.12). Genes: gpmI (H8R92_06620, A0A8I0DPD3)
  (2R)-2-phosphoglycerate = (2R)-3-phosphoglycerate [RHEA:15901]
Step 4 of 5: phosphopyruvate hydratase (EC 4.2.1.11). Genes: eno (H8R92_05240, A0A8I0ACD7), eno (H8R92_06600, A0A8I0ADG5)
  (2R)-2-phosphoglycerate = phosphoenolpyruvate + H2O [RHEA:10164]
Step 5 of 5: pyruvate kinase (EC 2.7.1.40). Genes: H8R92_11615 (A0A8I0DMC2), pyk (H8R92_00235, A0A8I0DMX9)
  pyruvate + ATP = phosphoenolpyruvate + ADP + H(+) [RHEA:18157]
